MapMan bin: Nucleotide metabolism > purines > GMP biosynthesis > AMP deaminase activities > N6-methylated-AMP deaminase (MAPDA/ADAL)
Species: Zea mays
Database: MapMan bin assignment (MapMan store resource 537)
Identifier: 6.1.2.1.2
Parent bin: Nucleotide metabolism > purines > GMP biosynthesis > AMP deaminase activities

Genes assigned to this bin (1):
- LOC100194033 (adenosine/AMP deaminase family protein)
